Organism: Pseudarthrobacter chlorophenolicus A6. Proteins placed by automatic annotation (unreviewed entries).

Sub-pathway: 2-hydroxy-3-oxobutyl phosphate from D-ribulose 5-phosphate
Step 1 of 1: 3,4-dihydroxy-2-butanone-4-phosphate synthase (EC 4.1.99.12). Genes: ribB (Achl_1671, B8H6T7)
  D-ribulose 5-phosphate = (2S)-2-hydroxy-3-oxobutyl phosphate + formate + H(+) [RHEA:18457]

Sub-pathway: 5-amino-6-(D-ribitylamino)uracil from GTP
Step 1 of 4: GTP cyclohydrolase II (EC 3.5.4.25). Genes: ribA (Achl_1672, B8H6T8), ribA (Achl_1773, B8H7H2)
  GTP + 4 H2O = 2,5-diamino-6-hydroxy-4-(5-phosphoribosylamino)-pyrimidine + formate + 2 phosphate + 3 H(+) [RHEA:23704]
Step 2 of 4: diaminohydroxyphosphoribosylaminopyrimidine deaminase (EC 3.5.4.26); 5-amino-6-(5-phosphoribosylamino)uracil reductase (EC 1.1.1.193). Genes: Achl_1669 (B8H6T5)
  2,5-diamino-6-hydroxy-4-(5-phosphoribosylamino)-pyrimidine + H2O + H(+) = 5-amino-6-(5-phospho-D-ribosylamino)uracil + NH4(+) [RHEA:21868]
  5-amino-6-(5-phospho-D-ribitylamino)uracil + NADP(+) = 5-amino-6-(5-phospho-D-ribosylamino)uracil + NADPH + H(+) [RHEA:17845]

Pathway: riboflavin biosynthesis (cofactor biosynthesis) in Pseudarthrobacter chlorophenolicus A6.
